MapMan bin: Carbohydrate metabolism > fermentation > acetic acid biosynthesis > alcohol dehydrogenase (ADH)
Species: Musa acuminata
Database: MapMan bin assignment (PLAZA 5.0)
Identifier: 3.11.1.2
Parent bin: Carbohydrate metabolism > fermentation > acetic acid biosynthesis

Genes assigned to this bin (5):
Ma09_g08110, Ma02_g09950, Ma11_g07340, Ma06_g19900, Ma08_g29910
